NCOA1
Organism: Homo sapiens

Predicted complexes listed under this subunit:
NR1I3, NCOA1 [hu.MAP]
NCOA1, FAM131B [hu.MAP2]
STAT6, NR1I3, NCOA1 [hu.MAP3]
VWC2L, ERI3, NCOA1, SPX [hu.MAP3]
VWC2L, STAT6, NCOA1, SPX [hu.MAP3]
VWC2L, ERI3, STAT6, NCOA1, SPX [hu.MAP3]
VWC2L, ERI3, STAT6, NR1I3, NCOA1, SPX [hu.MAP3]
RARB, RARG, RXRB, NCOA1, NCOA3 [CFinder, Compleat]
PLA2G10, TDP2, G6PD, NCOA1, ZSWIM7, SWSAP1 [hu.MAP3]
VWC2L, ERI3, STAT6, NR1I3, NCOA1, FAM131B, SPX [hu.MAP3]